A KEGG organism pathway
Organism: Streptomyces yangpuensis (Prokaryotes > Bacteria > Actinomycetota > Streptomyces)
Genes are placed on KEGG's reference pathway by orthology. The organism may not use every step.

[Reaction sequence 1]
1) D-Glucose 1-phosphate => dTDP-glucose. dTTP + D-Glucose 1-phosphate <=> Diphosphate + dTDP-glucose (R02328, EC 2.7.7.24). Catalysed by glucose-1-phosphate thymidylyltransferase: rfbA (NRK68_20125).
2) dTDP-glucose => dTDP-4-oxo-6-deoxy-D-glucose. dTDP-glucose <=> dTDP-4-oxo-6-deoxy-D-glucose + H2O (R06513, EC 4.2.1.46). Catalysed by dTDP-glucose 4,6-dehydratase: rfbB (NRK68_20130).
3) dTDP-4-oxo-6-deoxy-D-glucose <=> dTDP-4-dehydro-beta-L-rhamnose (R06514, EC 5.1.3.13). Catalysed by dTDP-4-dehydrorhamnose 3,5-epimerase: rfbC (NRK68_20120).
4) dTDP-4-dehydro-beta-L-rhamnose => dTDP-L-rhamnose. dTDP-L-rhamnose + NADP+ <=> dTDP-4-dehydro-beta-L-rhamnose + NADPH + H+ (R02777, EC 1.1.1.133). Catalysed by dTDP-4-dehydrorhamnose reductase: rfbD (NRK68_20135).

[Compounds on the reference map, across all species]
D-Glucose 1-phosphate; dTDP-4-dehydro-beta-L-rhamnose; dTDP-glucose; dTDP-6-deoxy-beta-L-talose; dTDP-L-rhamnose; dTDP-4-amino-4,6-dideoxy-D-glucose; dTDP-D-glucuronate; dTDP-3,4-dioxo-2,6-dideoxy-D-glucose; dTDP-D-fucose; dTDP-4-dimethylamino-4,6-dideoxy-5-C-methyl-D-allose; dTDP-4-oxo-5-C-methyl-L-rhamnose; dTDP-4-amino-4,6-dideoxy-5-C-methyl-D-allose; dTDP-4-oxo-6-deoxy-D-glucose; dTDP-3-oxo-6-deoxy-D-glucose; dTDP-3-oxo-4,6-dideoxy-D-glucose; dTDP-3-amino-3,4,6-trideoxy-D-glucose; dTDP-D-desosamine; dTDP-6-deoxy-D-allose; dTDP-3-methyl-4-oxo-2,6-dideoxy-L-allose; dTDP-L-mycarose; Maltol; dTDP-L-megosamine; dTDP-L-olivose; dTDP-L-oleandrose; dTDP-4-oxo-2,6-dideoxy-D-glucose; dTDP-3-amino-3,6-dideoxy-D-glucose; dTDP-4-oxo-6-deoxy-D-allose; dTDP-4-oxo-2,6-dideoxy-L-mannose; dTDP-4-oxo-2,6-dideoxy-D-allose; dTDP-D-mycaminose; dTDP-3-amino-2,3,6-trideoxy-4-keto-D-glucose; dTDP-5-dimethyl-L-lyxose; dTDP-3-oxo-2,6-dideoxy-D-glucose; dTDP-2,6-dideoxy-D-kanosamine; dTDP-D-angolosamine; dTDP-4-oxo-2,3,6-trideoxy-D-glucose; dTDP-4-amino-2,3,4,6-tetradeoxy-D-glucose; dTDP-D-forosamine; dTDP-3-methyl-4-oxo-2,6-dideoxy-D-glucose; dTDP-3-amino-3,6-dideoxy-alpha-D-galactopyranose; dTDP-3-dimethylamino-3,6-dideoxy-alpha-D-galactopyranose; dTDP-3-dehydro-6-deoxy-alpha-D-galactopyranose; dTDP-3-acetamido-3,6-dideoxy-alpha-D-galactopyranose; dTDP-alpha-D-fucofuranose; dTDP-3-O-methyl-4-oxo-2,6-dideoxy-L-mannose; dTDP-3-N,N-dimethylamino-2,3,6-trideoxy-4-keto-D-glucose; dTDP-3-N,N-dimethylamino-4-oxo-2,3,6-trideoxy-L-allose; dTDP-4-hydroxyamino-4,6-dideoxy-alpha-D-glucose; dTDP-4-deoxy-4-thio-alpha-D-digitoxose; dTDP-3-O-methyl-beta-L-rhamnose; dTDP-4-oxo-alpha-D-xylose; dTDP-4-oxo-2-deoxy-alpha-D-pentos-2-ene; dTDP-4-oxo-2-deoxy-beta-L-xylose; dTDP-4-amino-2,4-dideoxy-beta-L-xylose; dTDP-4-methylamino-2,4-dideoxy-beta-L-xylose; dTDP-4-ethylamino-3-O-methyl-2,4-dideoxy-L-threo-pentopyranose; dTDP-3-methyl-4-oxo-alpha-D-ribopyranose; dTDP-madurosamine

This pathway is Polyketide sugar unit biosynthesis - Streptomyces yangpuensis.
KEGG pathway syan00523
Class: Metabolism > Metabolism of terpenoids and polyketides

[Modules complete in this genome]
  dTDP-L-Rha biosynthesis, Glc-1P => dTDP-L-Rha (M00793)

[Related pathways]
  Novobiocin biosynthesis; Amino sugar and nucleotide sugar metabolism; Streptomycin biosynthesis; Biosynthesis of enediyne antibiotics
